FAD biosynthesis in Methanobacterium congolense

Class: Cofactor biosynthesis. Proteins placed by automatic annotation (unreviewed entries).

Sub-pathway: FAD from FMN
Step 1 of 1: FAD synthase (EC 2.7.7.2). Genes: ribL (MCBB_0693, A0A1D3L126)
  FMN + ATP + H(+) = FAD + diphosphate [RHEA:17237]
